Oxidative phosphorylation in Pseudoxanthomonas suwonensis

Class: Energy metabolism. Proteins placed by automatic annotation (unreviewed entries).

Member: cytochrome-c oxidase (EC 7.1.1.9). Genes: WQ53_00215 (A0A0E3ULF4), WQ53_06025 (A0A0E3UMU9), WQ53_06955 (A0A0E3UN20)
  4 Fe(II)-[cytochrome c] + O2 + 8 H(+)(in) = 4 Fe(III)-[cytochrome c] + 2 H2O + 4 H(+)(out) [RHEA:11436]
Other members. Genes: WQ53_06040 (A0A0E3Z145)
